One subsystem of KBase model GCF_000953015.1, a genome-scale metabolic model of Candidatus Methylopumilus turicensis: 11 reactions and 13 genes.
The model file names no subsystems; reactions are grouped by the subsystem or pathway that their identifiers have in BiGG, VMH, KEGG or MetaCyc, so a group may be only a fragment of its pathway.

1. 5-Amino-2-oxopentanoate:2-oxoglutarate aminotransferase, EC 2.6.1.9
   2-Oxoglutarate + L-histidinol-phosphate ⇌ L-Glutamate + imidazole acetol-phosphate  (cytosol)
   Genes: BN1209_RS00990 and BN1209_RS03755
   KEGG R03243

2. 1-(5-phospho-D-ribosyl)-ATP:diphosphate phospho-alpha-D-ribosyl-transferase, EC 2.4.2.17
   ATP + PRPP → PPi + H+ + Phosphoribosyl-ATP  (cytosol)
   Genes: BN1209_RS00980 or BN1209_RS04170
   KEGG R01071

3. Phosphoribosyl-ATP pyrophosphohydrolase, EC 3.6.1.31
   H2O + Phosphoribosyl-ATP → PPi + 2 H+ + Phosphoribosyl-AMP  (cytosol)
   Genes: BN1209_RS01020 and BN1209_RS01025
   KEGG R04035

4. 1-(5-phospho-D-ribosyl)-AMP 1,6-hydrolase, EC 3.5.4.19
   H2O + Phosphoribosyl-AMP ⇌ phosphoribosylformiminoaicar-phosphate  (cytosol)
   Genes: BN1209_RS01020 and BN1209_RS01025
   KEGG R04037

5. N-(5'-Phospho-D-ribosylformimino)-5-amino-1- (5''-phospho-D-ribosyl)-4-imidazolecarboxamide ketol-isomerase, EC 5.3.1.16
   H+ + phosphoribosylformiminoaicar-phosphate ⇌ phosphoribulosylformimino-AICAR-phosphate  (cytosol)
   Genes: BN1209_RS01010
   KEGG R04640

6. Imidazole-glycerol-3-phosphate synthase, EC 2.4.2.-, 4.1.3.-, 4.3.2.10
   L-Glutamine + phosphoribulosylformimino-AICAR-phosphate → L-Glutamate + 2 H+ + D-erythro-imidazol-glycerol-phosphate + AICAR  (cytosol)
   Genes: BN1209_RS01015 and BN1209_RS01005
   KEGG R04558

7. D-erythro-1-(Imidazol-4-yl)glycerol 3-phosphate hydro-lyase, EC 4.2.1.19
   D-erythro-imidazol-glycerol-phosphate → H2O + imidazole acetol-phosphate  (cytosol)
   Genes: BN1209_RS01000
   KEGG R03457

8. L-Histidinol-phosphate phosphohydrolase, EC 3.1.3.15
   H2O + L-histidinol-phosphate → Phosphate + L-Histidinol  (cytosol)
   Genes: BN1209_RS06740
   KEGG R03013

9. L-Histidinol:NAD+ oxidoreductase, EC 1.1.1.23
   NAD + L-Histidinol ⇌ NADH + H+ + L-Histidinal  (cytosol)
   Genes: BN1209_RS00985
   KEGG R03012

10. L-Histidinal:NAD+ oxidoreductase, EC 1.1.1.23
   H2O + NAD + L-Histidinal → NADH + 2 H+ + L-Histidine  (cytosol)
   Genes: BN1209_RS00985
   KEGG R01163

11. Imidazole acetaldehyde:NAD+ oxidoreductase, EC 1.2.1.3
   H2O + NAD + Imidazole acetaldehyde → NADH + 2 H+ + 4-Imidazoleacetate  (cytosol)
   Genes: BN1209_RS03360
   KEGG R04065

Subsystem: Histidine metabolism